A KEGG organism pathway
Organism: Candidatus Ruthia magnifica (Calyptogena magnifica) (Prokaryotes > Bacteria > other Gammaproteobacteria > Ruthturnera)
Genes are placed on KEGG's reference pathway by orthology. The organism may not use every step.

[Reaction sequence 1 (genes listed for only part of it)]
1. Pyruvate => (R)-2-Methylmalate. Reaction R07399. No gene is listed for this step.
2. (R)-2-Methylmalate <=> 2-Methylmaleate. (R)-2-Methylmalate <=> 2-Methylmaleate + H2O (R03896, EC 4.2.1.35). Catalysed by 3-isopropylmalate/(R)-2-methylmalate dehydratase large subunit: Rmag_0372; 3-isopropylmalate/(R)-2-methylmalate dehydratase small subunit: Rmag_0371.
3. 2-Methylmaleate <=> D-erythro-3-Methylmalate. 2-Methylmaleate + H2O <=> D-erythro-3-Methylmalate (R03898, EC 4.2.1.35). Catalysed by 3-isopropylmalate/(R)-2-methylmalate dehydratase large subunit: Rmag_0372; 3-isopropylmalate/(R)-2-methylmalate dehydratase small subunit: Rmag_0371.
4. D-erythro-3-Methylmalate <=> 2-Oxobutanoate. 2-Oxobutanoate + CO2 + NADH + H+ <=> D-erythro-3-Methylmalate + NAD+ (R00994, EC 1.1.1.85). Catalysed by 3-isopropylmalate dehydrogenase: Rmag_0099.

[Further reactions]
- Pyruvate => (S)-2-Acetolactate. (S)-2-Acetolactate + CO2 <=> 2 Pyruvate (R00226, EC 2.2.1.6). Catalysed by acetolactate synthase I/II/III large subunit: Rmag_0445; acetolactate synthase I/III small subunit: Rmag_0446.
- Itaconate <=> Itaconyl-CoA. ATP + Itaconate + CoA <=> ADP + Orthophosphate + Itaconyl-CoA (R02404, EC 6.2.1.5). Catalysed by succinyl-CoA synthetase alpha subunit: Rmag_0145; succinyl-CoA synthetase beta subunit: Rmag_0146.

This pathway is C5-Branched dibasic acid metabolism - Candidatus Ruthia magnifica (Calyptogena magnifica).
KEGG pathway rma00660
Class: Metabolism > Carbohydrate metabolism
